A KEGG organism pathway
Organism: Francisella philomiragia GA01-2794 (Prokaryotes > Bacteria > other Gammaproteobacteria > Francisella)
Derived from the reference map by orthology, which does not show that the pathway is active here.

## Reaction sequence 1 (genes listed for only part of it)
1) GTP => Formamidopyrimidine nucleoside triphosphate. GTP + H2O <=> Formamidopyrimidine nucleoside triphosphate (R00428, EC 3.5.4.16). Catalysed by GTP cyclohydrolase IA: LA55_1001.
2) Formamidopyrimidine nucleoside triphosphate => 2,5-Diaminopyrimidine nucleoside triphosphate. Formamidopyrimidine nucleoside triphosphate + H2O <=> 2,5-Diaminopyrimidine nucleoside triphosphate + Formate (R05046, EC 3.5.4.16). Catalysed by GTP cyclohydrolase IA: LA55_1001.
3) 2,5-Diaminopyrimidine nucleoside triphosphate <=> 2,5-Diamino-6-(5'-triphosphoryl-3',4'-trihydroxy-2'-oxopentyl)-amino-4-oxopyrimidine (R05048, EC 3.5.4.16). Catalysed by GTP cyclohydrolase IA: LA55_1001.
4) 2,5-Diamino-6-(5'-triphosphoryl-3',4'-trihydroxy-2'-oxopentyl)-amino-4-oxopyrimidine => 7,8-Dihydroneopterin 3'-triphosphate. 7,8-Dihydroneopterin 3'-triphosphate + H2O <=> 2,5-Diamino-6-(5'-triphosphoryl-3',4'-trihydroxy-2'-oxopentyl)-amino-4-oxopyrimidine (R04639, EC 3.5.4.16). Catalysed by GTP cyclohydrolase IA: LA55_1001.
5) 7,8-Dihydroneopterin 3'-triphosphate => Dihydroneopterin phosphate. Reaction R04638. No gene is listed for this step.
6) Dihydroneopterin phosphate => 7,8-Dihydroneopterin. Reaction R04621. No gene is listed for this step.
7) 7,8-Dihydroneopterin => 6-(Hydroxymethyl)-7,8-dihydropterin. 7,8-Dihydroneopterin <=> Glycolaldehyde + 6-(Hydroxymethyl)-7,8-dihydropterin (R03504, EC 4.1.2.25). Catalysed by 7,8-dihydroneopterin aldolase/epimerase/oxygenase: LA55_988.
8) 6-(Hydroxymethyl)-7,8-dihydropterin => 6-Hydroxymethyl-7,8-dihydropterin diphosphate. ATP + 6-(Hydroxymethyl)-7,8-dihydropterin <=> AMP + 6-Hydroxymethyl-7,8-dihydropterin diphosphate (R03503, EC 2.7.6.3). Catalysed by 2-amino-4-hydroxy-6-hydroxymethyldihydropteridine diphosphokinase / dihydropteroate synthase: folK (LA55_987).
9) From the product of step 7: 6-(Hydroxymethyl)-7,8-dihydropterin => Dihydropteroate. 6-(Hydroxymethyl)-7,8-dihydropterin + 4-Aminobenzoate <=> Dihydropteroate + H2O (R03066, EC 2.5.1.15). Catalysed by 2-amino-4-hydroxy-6-hydroxymethyldihydropteridine diphosphokinase / dihydropteroate synthase: folK.
10) From the product of step 8: 6-Hydroxymethyl-7,8-dihydropterin diphosphate => Dihydropteroate. 6-Hydroxymethyl-7,8-dihydropterin diphosphate + 4-Aminobenzoate <=> Diphosphate + Dihydropteroate (R03067, EC 2.5.1.15). Catalysed by 2-amino-4-hydroxy-6-hydroxymethyldihydropteridine diphosphokinase / dihydropteroate synthase: folK.
11) Dihydropteroate => Dihydrofolate. ATP + Dihydropteroate + L-Glutamate <=> ADP + Orthophosphate + Dihydrofolate (R02237, EC 6.3.2.12, 6.3.2.17). Catalysed by dihydrofolate synthase / folylpolyglutamate synthase: folC (LA55_260).
12) Dihydrofolate <=> Tetrahydrofolate. Tetrahydrofolate + NAD+ <=> Dihydrofolate + NADH + H+ (R00936, EC 1.5.1.3). Catalysed by dihydrofolate reductase: dfrA (LA55_205). Alternatively: Tetrahydrofolate + NADP+ <=> Dihydrofolate + NADPH + H+ (R00939, EC 1.5.1.3). Catalysed by dihydrofolate reductase: dfrA.

## Further reactions
  GTP => 2,5-Diamino-6-(5-phospho-D-ribosylamino)pyrimidin-4(3H)-one. GTP + 4 H2O <=> Formate + 2,5-Diamino-6-(5-phospho-D-ribosylamino)pyrimidin-4(3H)-one + 2 Orthophosphate (R00425, EC 3.5.4.25). Catalysed by 3,4-dihydroxy 2-butanone 4-phosphate synthase / GTP cyclohydrolase II: ribB (LA55_84).
  7,8-Dihydroneopterin => 7,8-Dihydroxanthopterin. 7,8-Dihydroneopterin + Oxygen <=> 7,8-Dihydroxanthopterin + Formate + Glycolaldehyde (R11037, EC 1.13.11.81). Catalysed by 7,8-dihydroneopterin aldolase/epimerase/oxygenase: LA55_988.
  7,8-Dihydroneopterin <=> 7,8-Dihydromonapterin (R11073, EC 5.1.99.8). Catalysed by 7,8-dihydroneopterin aldolase/epimerase/oxygenase: LA55_988.
  Dihydrofolate <=> Folate. Dihydrofolate + NAD+ <=> Folate + NADH + H+ (R02235, EC 1.5.1.3). Catalysed by dihydrofolate reductase: dfrA.
  Folate => Tetrahydrofolate. Tetrahydrofolate + 2 NAD+ <=> Folate + 2 NADH + 2 H+ (R00937, EC 1.5.1.3). Catalysed by dihydrofolate reductase: dfrA.
  Tetrahydrofolate <=> THF-L-glutamate. ATP + Tetrahydrofolate + L-Glutamate <=> ADP + Orthophosphate + THF-L-glutamate (R00942, EC 6.3.2.17). Catalysed by dihydrofolate synthase / folylpolyglutamate synthase: folC.
  Folate => Tetrahydrofolate. Tetrahydrofolate + 2 NADP+ <=> Folate + 2 NADPH + 2 H+ (R00940, EC 1.5.1.3). Catalysed by dihydrofolate reductase: dfrA.
  Dihydrofolate <=> Folate. Dihydrofolate + NADP+ <=> Folate + NADPH + H+ (R02236, EC 1.5.1.3). Catalysed by dihydrofolate reductase: dfrA.
  7,8-Dihydrobiopterin => Tetrahydrobiopterin. Tetrahydrobiopterin + NADP+ <=> 7,8-Dihydrobiopterin + NADPH + H+ (R11765, EC 1.5.1.3). Catalysed by dihydrofolate reductase: dfrA.
  Chorismate => 4-Amino-4-deoxychorismate. Chorismate + L-Glutamine <=> 4-Amino-4-deoxychorismate + L-Glutamate (R01716, EC 2.6.1.85). Catalysed by para-aminobenzoate synthetase / 4-amino-4-deoxychorismate lyase: pabB (LA55_990).
  4-Amino-4-deoxychorismate => 4-Aminobenzoate. 4-Amino-4-deoxychorismate <=> 4-Aminobenzoate + Pyruvate (R05553, EC 4.1.3.38). Catalysed by para-aminobenzoate synthetase / 4-amino-4-deoxychorismate lyase: pabB.
  THF-polyglutamate <=> THF-polyglutamate. ATP + THF-polyglutamate(n) + L-Glutamate <=> ADP + Orthophosphate + THF-polyglutamate(n+1) (R04241, EC 6.3.2.17). Catalysed by dihydrofolate synthase / folylpolyglutamate synthase: folC.

This pathway is Folate biosynthesis - Francisella philomiragia GA01-2794.
KEGG pathway fpz00790
Class: Metabolism > Metabolism of cofactors and vitamins
